Pathway: Lipoic acid metabolism - Streptomyces glycanivorans
KEGG pathway sgly00785
Organism: Streptomyces glycanivorans (Prokaryotes > Bacteria > Actinomycetota > Streptomyces)
Derived from the reference map by orthology, which does not show that the pathway is active here.
Only part of this genome's gene assignments is listed here.
Class: Metabolism > Metabolism of cofactors and vitamins

Pyruvate oxidation, pyruvate => acetyl-CoA (module M00307, complete in this genome):
1) Pyruvate + Thiamin diphosphate => 2-(alpha-Hydroxyethyl)thiamine diphosphate. Pyruvate + Thiamin diphosphate <=> 2-(alpha-Hydroxyethyl)thiamine diphosphate + CO2 (R00014, EC 1.2.4.1). Catalysed by pyruvate dehydrogenase E1 component: aceE (P8A20_25820), aceE (P8A20_26830).
2) 2-(alpha-Hydroxyethyl)thiamine diphosphate + Enzyme N6-(lipoyl)lysine <=> [Dihydrolipoyllysine-residue acetyltransferase] S-acetyldihydrolipoyllysine + Thiamin diphosphate (R03270, EC 1.2.4.1). Catalysed by pyruvate dehydrogenase E1 component: aceE.
3) [Dihydrolipoyllysine-residue acetyltransferase] S-acetyldihydrolipoyllysine => Acetyl-CoA + Enzyme N6-(dihydrolipoyl)lysine. Acetyl-CoA + Enzyme N6-(dihydrolipoyl)lysine <=> CoA + [Dihydrolipoyllysine-residue acetyltransferase] S-acetyldihydrolipoyllysine (R02569, EC 2.3.1.12). Catalysed by pyruvate dehydrogenase E2 component (dihydrolipoyllysine-residue acetyltransferase): sucB (P8A20_26840).
* Alternative to steps 1-3: Pyruvate => Acetyl-CoA. Pyruvate + CoA + NAD+ <=> Acetyl-CoA + CO2 + NADH + H+ (R00209, EC 1.2.1.104). Catalysed by pyruvate dehydrogenase E1 component: aceE; dihydrolipoyl dehydrogenase: lpdA (P8A20_26845); pyruvate dehydrogenase E2 component (dihydrolipoyllysine-residue acetyltransferase): sucB.
4) Enzyme N6-(dihydrolipoyl)lysine <=> Enzyme N6-(lipoyl)lysine. Enzyme N6-(dihydrolipoyl)lysine + NAD+ <=> Enzyme N6-(lipoyl)lysine + NADH + H+ (R07618, EC 1.8.1.4). Catalysed by dihydrolipoyl dehydrogenase: lpdA.

Lipoic acid biosynthesis, plants and bacteria, octanoyl-ACP => dihydrolipoyl-E2/H (module M00881, complete in this genome):
1) Octanoyl-[acp] => [Lipoyl-carrier protein E2]-N6-octanoyl-L-lysine. Octanoyl-[acp] + Lipoyl-carrier protein E2 <=> [Lipoyl-carrier protein E2]-N6-octanoyl-L-lysine + Acyl-carrier protein (R12427, EC 2.3.1.181). Catalysed by lipoyl(octanoyl) transferase: lipB (P8A20_26795).
2) [Lipoyl-carrier protein E2]-N6-octanoyl-L-lysine => Enzyme N6-(dihydrolipoyl)lysine. [Lipoyl-carrier protein E2]-N6-octanoyl-L-lysine + [Fe-S] cluster scaffold protein carrying a [4Fe-4S]2+ cluster + 2 S-Adenosyl-L-methionine + 2 Reduced [2Fe-2S] ferredoxin + 8 H+ <=> Enzyme N6-(dihydrolipoyl)lysine + [Fe-S] cluster scaffold protein + 2 Hydrogen sulfide + 4 Fe2+ + 2 L-Methionine + 2 5'-Deoxyadenosine + 2 Oxidized [2Fe-2S] ferredoxin (R12423, EC 2.8.1.8). Catalysed by lipoyl synthase: lipA (P8A20_26790).
3) From the substrate of step 1: Octanoyl-[acp] => [Glycine cleavage system H]-N6-octanoyl-L-lysine. Octanoyl-[acp] + Glycine cleavage system H <=> [Glycine cleavage system H]-N6-octanoyl-L-lysine + Acyl-carrier protein (R12428, EC 2.3.1.181). Catalysed by lipoyl(octanoyl) transferase: lipB.
4) [Glycine cleavage system H]-N6-octanoyl-L-lysine => Dihydrolipoylprotein. [Glycine cleavage system H]-N6-octanoyl-L-lysine + [Fe-S] cluster scaffold protein carrying a [4Fe-4S]2+ cluster + 2 S-Adenosyl-L-methionine + 2 Reduced [2Fe-2S] ferredoxin + 8 H+ <=> Dihydrolipoylprotein + [Fe-S] cluster scaffold protein + 2 Hydrogen sulfide + 4 Fe2+ + 2 L-Methionine + 2 5'-Deoxyadenosine + 2 Oxidized [2Fe-2S] ferredoxin (R12424, EC 2.8.1.8). Catalysed by lipoyl synthase: lipA.

Glycine cleavage system (module M00621, complete in this genome):
1) Glycine + Lipoylprotein <=> [Protein]-S8-aminomethyldihydrolipoyllysine + CO2 (R03425, EC 1.4.4.2). Catalysed by glycine cleavage system P protein (glycine dehydrogenase): gcvP (P8A20_31915).
2) [Protein]-S8-aminomethyldihydrolipoyllysine + Tetrahydrofolate <=> Dihydrolipoylprotein + 5,10-Methylenetetrahydrofolate + Ammonia (R04125, EC 2.1.2.10). Catalysed by glycine cleavage system T protein (aminomethyltransferase): gcvT (P8A20_10810).
3) Dihydrolipoylprotein <=> Lipoylprotein. Dihydrolipoylprotein + NAD+ <=> Lipoylprotein + NADH + H+ (R03815, EC 1.8.1.4). Catalysed by dihydrolipoyl dehydrogenase: lpdA.
4) From the substrate of step 2: Glycine + Tetrahydrofolate => Ammonia + 5,10-Methylenetetrahydrofolate. Glycine + Tetrahydrofolate + NAD+ <=> 5,10-Methylenetetrahydrofolate + Ammonia + CO2 + NADH + H+ (R01221, EC 1.4.1.27). Catalysed by glycine cleavage system P protein (glycine dehydrogenase): gcvP; dihydrolipoyl dehydrogenase: lpdA; glycine cleavage system T protein (aminomethyltransferase): gcvT; glycine cleavage system H protein: gcvH (P8A20_10815).

Further reactions:
* 2-Oxoglutarate + Thiamin diphosphate => 3-Carboxy-1-hydroxypropyl-ThPP. 2-Oxoglutarate + Thiamin diphosphate <=> 3-Carboxy-1-hydroxypropyl-ThPP + CO2 (R00621, EC 1.2.4.2). Catalysed by multifunctional 2-oxoglutarate metabolism enzyme: P8A20_11675.
* 3-Carboxy-1-hydroxypropyl-ThPP + Enzyme N6-(lipoyl)lysine <=> [Dihydrolipoyllysine-residue succinyltransferase] S-succinyldihydrolipoyllysine + Thiamin diphosphate (R03316, EC 1.2.4.2). Catalysed by multifunctional 2-oxoglutarate metabolism enzyme: P8A20_11675.
* Links Thiamin diphosphate + 3-Methyl-2-oxobutanoic acid and 2-Methyl-1-hydroxypropyl-ThPP. 3-Methyl-2-oxobutanoic acid + Thiamin diphosphate <=> 2-Methyl-1-hydroxypropyl-ThPP + CO2 (R07599, EC 1.2.4.4). Catalysed by 2-oxoisovalerate dehydrogenase E1 component subunit alpha: pdhA (P8A20_18395), pdhA (P8A20_18470); 2-oxoisovalerate dehydrogenase E1 component subunit beta: P8A20_18475.
* Links 2-Methyl-1-hydroxypropyl-ThPP + Enzyme N6-(lipoyl)lysine and Thiamin diphosphate + [Dihydrolipoyllysine-residue (2-methylpropanoyl)transferase] S-(2-methylpropanoyl)dihydrolipoyllysine. 2-Methyl-1-hydroxypropyl-ThPP + Enzyme N6-(lipoyl)lysine <=> [Dihydrolipoyllysine-residue (2-methylpropanoyl)transferase] S-(2-methylpropanoyl)dihydrolipoyllysine + Thiamin diphosphate (R07600, EC 1.2.4.4). Catalysed by 2-oxoisovalerate dehydrogenase E1 component subunit alpha: pdhA; 2-oxoisovalerate dehydrogenase E1 component subunit beta: P8A20_18475.
* Links Thiamin diphosphate + 4-Methyl-2-oxopentanoate and 3-Methyl-1-hydroxybutyl-ThPP. 4-Methyl-2-oxopentanoate + Thiamin diphosphate <=> 3-Methyl-1-hydroxybutyl-ThPP + CO2 (R07601, EC 1.2.4.4). Catalysed by 2-oxoisovalerate dehydrogenase E1 component subunit alpha: pdhA; 2-oxoisovalerate dehydrogenase E1 component subunit beta: P8A20_18475.
* Links 3-Methyl-1-hydroxybutyl-ThPP + Enzyme N6-(lipoyl)lysine and Thiamin diphosphate + [Dihydrolipoyllysine-residue (2-methylpropanoyl)transferase] S-(3-methylbutanoyl)dihydrolipoyllysine. 3-Methyl-1-hydroxybutyl-ThPP + Enzyme N6-(lipoyl)lysine <=> [Dihydrolipoyllysine-residue (2-methylpropanoyl)transferase] S-(3-methylbutanoyl)dihydrolipoyllysine + Thiamin diphosphate (R07602, EC 1.2.4.4). Catalysed by 2-oxoisovalerate dehydrogenase E1 component subunit alpha: pdhA; 2-oxoisovalerate dehydrogenase E1 component subunit beta: P8A20_18475.
* Links Thiamin diphosphate + (S)-3-Methyl-2-oxopentanoic acid and 2-Methyl-1-hydroxybutyl-ThPP. (S)-3-Methyl-2-oxopentanoic acid + Thiamin diphosphate <=> 2-Methyl-1-hydroxybutyl-ThPP + CO2 (R07603, EC 1.2.4.4). Catalysed by 2-oxoisovalerate dehydrogenase E1 component subunit alpha: pdhA; 2-oxoisovalerate dehydrogenase E1 component subunit beta: P8A20_18475.
* Links 2-Methyl-1-hydroxybutyl-ThPP + Enzyme N6-(lipoyl)lysine and Thiamin diphosphate + [Dihydrolipoyllysine-residue (2-methylpropanoyl)transferase] S-(2-methylbutanoyl)dihydrolipoyllysine. 2-Methyl-1-hydroxybutyl-ThPP + Enzyme N6-(lipoyl)lysine <=> [Dihydrolipoyllysine-residue (2-methylpropanoyl)transferase] S-(2-methylbutanoyl)dihydrolipoyllysine + Thiamin diphosphate (R07604, EC 1.2.4.4). Catalysed by 2-oxoisovalerate dehydrogenase E1 component subunit alpha: pdhA; 2-oxoisovalerate dehydrogenase E1 component subunit beta: P8A20_18475.
* [Dihydrolipoyllysine-residue succinyltransferase] S-succinyldihydrolipoyllysine => Succinyl-CoA + Enzyme N6-(dihydrolipoyl)lysine. Succinyl-CoA + Enzyme N6-(dihydrolipoyl)lysine <=> CoA + [Dihydrolipoyllysine-residue succinyltransferase] S-succinyldihydrolipoyllysine (R02570, EC 2.3.1.61). Catalysed by multifunctional 2-oxoglutarate metabolism enzyme: P8A20_11675.
* (R)-Lipoate => Lipoyl-AMP. ATP + (R)-Lipoate <=> Diphosphate + Lipoyl-AMP (R07770, EC 6.3.1.20). Catalysed by lipoate---protein ligase: P8A20_05295.
* Octanoic acid => [Lipoyl-carrier protein E2]-N6-octanoyl-L-lysine. ATP + Octanoic acid + Lipoyl-carrier protein E2 <=> [Lipoyl-carrier protein E2]-N6-octanoyl-L-lysine + AMP + Diphosphate (R12429, EC 6.3.1.20). Catalysed by lipoate---protein ligase: P8A20_05295.
* (R)-Lipoate => Lipoylprotein. ATP + (R)-Lipoate + Glycine cleavage system H <=> Lipoylprotein + AMP + Diphosphate (R12433, EC 6.3.1.20). Catalysed by lipoate---protein ligase: P8A20_05295.
* Dihydrolipoate => Dihydrolipoyl-AMP. ATP + Dihydrolipoate <=> Dihydrolipoyl-AMP + Diphosphate (R12434). Catalysed by lipoate---protein ligase: P8A20_05295.
* (R)-Lipoate => Enzyme N6-(lipoyl)lysine. ATP + (R)-Lipoate + Lipoyl-carrier protein E2 <=> Enzyme N6-(lipoyl)lysine + AMP + Diphosphate (R12449, EC 6.3.1.20). Catalysed by lipoate---protein ligase: P8A20_05295.

Modules complete in this genome:
* Glycine cleavage system (M00621)
* Pyruvate oxidation, pyruvate => acetyl-CoA (M00307)
* Lipoic acid biosynthesis, plants and bacteria, octanoyl-ACP => dihydrolipoyl-E2/H (M00881)
